pyruvate decarboxylation to acetyl CoA

Organism: Chlamydomonas reinhardtii
Source: ChlamyCyc 9.0 (computationally predicted pathway/genome database)

Steps:
1. coenzyme A + a [pyruvate dehydrogenase E2 protein] N6-S-acetyldihydrolipoyl-L-lysine => acetyl-CoA + a [pyruvate dehydrogenase E2 protein] N6-dihydrolipoyl-L-lysine (EC 2.3.1.12; RXN0-1133)
   enzyme: lipoate acetyltransferase, encoded by Cre03.g158900, Cre06.g278227, Cre06.g252550, Cre09.g386735; evidence: computational
   follows step 3
2. a [pyruvate dehydrogenase E2 protein] N6-dihydrolipoyl-L-lysine + NAD+ => a [pyruvate dehydrogenase E2 protein] N6-lipoyl-L-lysine + NADH + H+ (EC 1.8.1.4; RXN0-1132)
   no enzyme is linked to this step in the database
3. pyruvate + a [pyruvate dehydrogenase E2 protein] N6-lipoyl-L-lysine + H+ => a [pyruvate dehydrogenase E2 protein] N6-S-acetyldihydrolipoyl-L-lysine + CO2 (EC 1.2.4.1; RXN0-1134)
   enzyme: pyruvate:[dihydrolipoyllysine-residue acetyltransferase]-lipoyllysine 2-oxidoreductase, encoded by Cre16.g677026, Cre02.g099850, Cre07.g337650, Cre03.g194200; evidence: computational

Genes (10): Cre03.g158900, Cre06.g278227, Cre06.g252550, Cre09.g386735, Cre16.g677026, Cre02.g099850, Cre07.g337650, Cre03.g194200, Cre18.g749847, Cre01.g016514

Identifier: PYRUVDEHYD-PWY
Synonyms: pyruvate dehydrogenase complex; acetyl-CoA biosynthesis I (pyruvate dehydrogenase complex); pyruvic acid decarboxylation to acetyl CoA
Pathway class: Carboxylate Degradation; Acetyl-CoA Biosynthesis
Part of: superpathway of acetyl-CoA biosynthesis; superpathway of cytosolic glycolysis (plants), pyruvate dehydrogenase and TCA cycle
Linked pathways: pyruvate -> glycolysis I (from glucose 6-phosphate)
Evidence: computational

Summary:
Supporting evidence for this pathway in Chlamydomonas reinhardtii: This pathway is on the list of Common Viridiplantae Pathways (CVP) generated for the COMET project, which includes pathways that are thought to be present in all or most Viridiplantae species including algae. All UPP pathways are automatically imported into databases regardless of Pathologic predictions.

Summary from MetaCyc:

General Background

2-oxo acid dehydrogenase complexes convert 2-oxo acids to the corresponding acyl-CoA derivatives and produce NADH and CO2 in an irreversible reaction. Five members of this family are known at present, including the pyruvate dehydrogenase complex (PDHC - this pathway), the 2-oxoglutarate dehydrogenase complex (OGDHC), the branched-chain α-keto acid dehydrogenase complex (BCDHC), the glycine cleavage complex (GDHC), and the acetoin dehydrogenase complex (ADHC). They all function at strategic points in (usually aerobic) catabolic pathways and are subject to stringent control [PMID 9655933].

With the exception of GDHC, the 2-oxo acid dehydrogenase complexes share a common structure. They consist of three main components, namely a 2-oxo acid dehydrogenase (E1), a dihydrolipoamide acyltransferase (E2), and dihydrolipoamide dehydrogenase (E3). In Gram-positive bacteria and mitochondria, the E1 component is a heterodimer composed of two subunits, while in Gram-negative bacteria it is made of a single type of subunit.

In all cases described so far, many copies of each subunit assemble to form the full complex. For example, the Escherichia coli pyruvate dehydrogenase comprises 24, 24, and 12 units of the E1, E2, and E3 components, respectively. The core of the complex is made of either 24 (Gram-negative bacteria) or 60 (mitochondria) E2 units, which contain the lipoyl active site in the form of lipoyllysine, as well as binding sites for the other two subunits. E1, which contains a thiamine diphosphate cofactor, catalyzes the binding of the 2-oxo acid to the lipoyl group of E2, which then transfers an acyl group (the nature of the acyl group depends on the particular enzyme) to coenzyme A, forming an acyl-CoA. During this transfer, the lipoyl group is reduced to dihydrolipoyl. E3 then transfers the protons to NAD, forming NADH and restoring the dihydrolipoyllysine group back to lipoyllysine.

Cryoelectron microscopy of PDHC from Geobacillus stearothermophilus [PMID 12411477] and ox kidney [PMID 11752427] has revealed that the E2 inner core is surrounded by an outer shell of E1 and E3 components, with the lipoyl domains confined to the annular space between them where they must make successive journeys between the three types of active sites (E1-E3), which are physically far apart [PMID 12795594].

About This Pathway

In the pathway illustrated here, pyruvate is converted to acetyl-CoA and CO2, a key reaction of central metabolism, which links the substrate-level phosphorylation pathway glycolysis (which ends with the generation of pyruvate) to the TCA cycle, which accepts the input of acetyl-CoA.

The pyruvate dehydrogenase, which in Escherichia coli consists of 24 E1 subunits, 24 E2 subunits, and 12 E3 subunits, catalyzes three reactions that constitute a cycle. The three reactions can be summarized by the reaction

pyruvate + coenzyme A + NAD+ => acetyl-CoA + CO2 + NADH.

During aerobic growth of Escherichia coli the cycle is an essential source of acetyl-CoA to feed the TCA cycle I (prokaryotic) and thereby to satisfy the cellular requirements for the precursor metabolites it forms. Mutant strains defective in the complex require an exogenous source of acetate during aerobic growth, but not under anaerobic conditions,since during anaerobic growth pyruvate formate lyase generates acetyl-CoA from pyruvate. Mutant strains lacking pyruvate formate lyase have the reverse phenotype.

In some strains of Mycoplasma pneumoniae the multienzyme complex reaction is part of an alternate path from phosphoenolpyruvate to oxaloacetate [PMID 8948633, 9439886, 3141576].

Plants have two forms of pyruvate dehydrogenase complex, one in the plastid and the other in the mitochondrion. The two complexes have distinct physiological roles. The plastid pyruvate dehydrogenase complex provides the main acetyl-CoA source for de novo fatty acid biosynthesis (fatty acid biosynthesis initiation I). The mitochondrial complex provides acetyl-CoA for the TCA cycle I (prokaryotic) cycle and NADH for oxidative phosphorylation. Both complexes are feedback inhibited by acetyl-CoA and NADH. However the two complexes differ in other aspects of enzyme characteristics. The mitochondrial complex but not the plastid one is regulated by phosphorylation. The plastid complex requires higher Mg2+ concentration and more alkaline pH for maximal enzyme activity [PMID 12631264].
